Pathway: Phosphatidylinositol signaling system - Manis javanica (Malayan pangolin)
KEGG pathway mjv04070
Organism: Manis javanica (Malayan pangolin) (Eukaryotes > Animals > Mammals > Pholidota)
The steps and any description are KEGG's general ones. This genome's genes are matched to them by orthology.
Class: Environmental Information Processing > Signal transduction

Reactions
- 1D-myo-Inositol 3-phosphate => myo-Inositol. 1D-myo-Inositol 3-phosphate + H2O <=> myo-Inositol + Orthophosphate (R01187, EC 3.1.3.25). Catalysed by myo-inositol-1(or 4)-monophosphatase: IMPA1 (108397822), IMPA2 (108400467).
- myo-Inositol + CDP-diacylglycerol => 1-Phosphatidyl-D-myo-inositol. CDP-diacylglycerol + myo-Inositol <=> CMP + 1-Phosphatidyl-D-myo-inositol (R01802, EC 2.7.8.11). Catalysed by CDP-diacylglycerol--inositol 3-phosphatidyltransferase: CDIPT (108409752).
- 1-Phosphatidyl-D-myo-inositol => 1,2-Diacyl-sn-glycerol + Inositol 1-phosphate. 1-Phosphatidyl-D-myo-inositol + H2O <=> Inositol 1-phosphate + 1,2-Diacyl-sn-glycerol (R03332, EC 3.1.4.11). Catalysed by phosphatidylinositol phospholipase C, gamma-1: PLCG1 (108407248); phosphatidylinositol phospholipase C, delta: PLCD1 (108388410), PLCD4 (108390511), PLCD3 (108403685); phosphatidylinositol phospholipase C, beta: PLCB1 (108394257), PLCB4 (108394259), PLCB2 (108401653), PLCB3 (108407569); phosphatidylinositol phospholipase C, gamma-2: PLCG2 (108400464); phosphatidylinositol phospholipase C, epsilon: PLCE1 (108393532); phosphatidylinositol phospholipase C, zeta: PLCZ1 (108384333).
- Inositol 1-phosphate => myo-Inositol. Inositol 1-phosphate + H2O <=> myo-Inositol + Orthophosphate (R01185, EC 3.1.3.25). Catalysed by myo-inositol-1(or 4)-monophosphatase: IMPA1, IMPA2.
- 1,2-Diacyl-sn-glycerol => Phosphatidate. ATP + 1,2-Diacyl-sn-glycerol <=> ADP + Phosphatidate (R02240, EC 2.7.1.107). Catalysed by diacylglycerol kinase (ATP): DGKH (108383411), DGKI (108385300), DGKD (108387536), DGKG (108390106), DGKE (108393869), DGKA (108395919), DGKQ (108396948), DGKZ (108406804), DGKB (108407518).
- Phosphatidate => CDP-diacylglycerol. CTP + Phosphatidate <=> Diphosphate + CDP-diacylglycerol (R01799, EC 2.7.7.41). Catalysed by phosphatidate cytidylyltransferase: CDS1 (108391662), CDS2 (108398374).
- 1-Phosphatidyl-D-myo-inositol => 1-Phosphatidyl-1D-myo-inositol 4-phosphate. ATP + 1-Phosphatidyl-D-myo-inositol <=> ADP + 1-Phosphatidyl-1D-myo-inositol 4-phosphate (R03361, EC 2.7.1.67). Catalysed by phosphatidylinositol 4-kinase A: PI4KA (108408978); phosphatidylinositol 4-kinase type 2: PI4K2A (108399741), PI4K2B (108403742); phosphatidylinositol 4-kinase B: PI4KB (108406306).
- 1-Phosphatidyl-1D-myo-inositol 4-phosphate => 1-Phosphatidyl-D-myo-inositol 4,5-bisphosphate. ATP + 1-Phosphatidyl-1D-myo-inositol 4-phosphate <=> ADP + 1-Phosphatidyl-D-myo-inositol 4,5-bisphosphate (R03469, EC 2.7.1.68). Catalysed by 1-phosphatidylinositol-4-phosphate 5-kinase: PIP5K1B (108393051), PIP5K1C (108393271), PIP5K1A (108403623).
- 1-Phosphatidyl-D-myo-inositol 4,5-bisphosphate => D-myo-Inositol 1,4,5-trisphosphate + 1,2-Diacyl-sn-glycerol. 1-Phosphatidyl-D-myo-inositol 4,5-bisphosphate + H2O <=> D-myo-Inositol 1,4,5-trisphosphate + 1,2-Diacyl-sn-glycerol (R03435, EC 3.1.4.11). Catalysed by phosphatidylinositol phospholipase C, gamma-1: PLCG1; phosphatidylinositol phospholipase C, delta: PLCD1, PLCD4, PLCD3; phosphatidylinositol phospholipase C, beta: PLCB1, PLCB4, PLCB2, PLCB3; phosphatidylinositol phospholipase C, gamma-2: PLCG2; phosphatidylinositol phospholipase C, epsilon: PLCE1; phosphatidylinositol phospholipase C, zeta: PLCZ1.
- D-myo-Inositol 1,4,5-trisphosphate => 1D-myo-Inositol 1,4-bisphosphate. D-myo-Inositol 1,4,5-trisphosphate + H2O <=> 1D-myo-Inositol 1,4-bisphosphate + Orthophosphate (R03394, EC 3.1.3.56). Catalysed by inositol polyphosphate 5-phosphatase INPP5A: INPP5A (108396822).
- 1D-myo-Inositol 1,4-bisphosphate => myo-Inositol 4-phosphate. 1D-myo-Inositol 1,3,4-trisphosphate + H2O <=> D-myo-Inositol 3,4-bisphosphate + Orthophosphate (R03427, EC 3.1.3.57). Catalysed by inositol polyphosphate 1-phosphatase: INPP1 (108402009).
- myo-Inositol 4-phosphate => myo-Inositol. myo-Inositol 4-phosphate + H2O <=> myo-Inositol + Orthophosphate (R01186, EC 3.1.3.25). Catalysed by myo-inositol-1(or 4)-monophosphatase: IMPA1, IMPA2.
- D-myo-Inositol 1,4,5-trisphosphate => 1D-myo-Inositol 1,3,4,5-tetrakisphosphate. ATP + D-myo-Inositol 1,4,5-trisphosphate <=> ADP + 1D-myo-Inositol 1,3,4,5-tetrakisphosphate (R03433, EC 2.7.1.127). Catalysed by 1D-myo-inositol-triphosphate 3-kinase: ITPKC (108384525), ITPKB (108396216), ITPKA (118972461).
- 1D-myo-Inositol 1,3,4,5-tetrakisphosphate => 1D-myo-Inositol 1,3,4-trisphosphate. 1D-myo-Inositol 1,3,4,5-tetrakisphosphate + H2O <=> 1D-myo-Inositol 1,3,4-trisphosphate + Orthophosphate (R03430, EC 3.1.3.56). Catalysed by inositol polyphosphate 5-phosphatase INPP5A: INPP5A.
- 1D-myo-Inositol 1,3,4-trisphosphate => D-myo-Inositol 3,4-bisphosphate. 1D-myo-Inositol 1,4-bisphosphate + H2O <=> myo-Inositol 4-phosphate + Orthophosphate (R03393, EC 3.1.3.57). Catalysed by inositol polyphosphate 1-phosphatase: INPP1.
- 1D-myo-Inositol 1,3,4-trisphosphate => 1D-myo-Inositol 1,3,4,6-tetrakisphosphate. ATP + 1D-myo-Inositol 1,3,4-trisphosphate <=> ADP + 1D-myo-Inositol 1,3,4,6-tetrakisphosphate (R03429, EC 2.7.1.159). Catalysed by inositol-1,3,4-trisphosphate 5/6-kinase / inositol-tetrakisphosphate 1-kinase: ITPK1 (108409820).
- 1D-myo-Inositol 1,3,4,6-tetrakisphosphate => 1D-myo-Inositol 1,3,4,5,6-pentakisphosphate. ATP + 1D-myo-Inositol 1,3,4,6-tetrakisphosphate <=> ADP + 1D-myo-Inositol 1,3,4,5,6-pentakisphosphate (R03478, EC 2.7.1.140). Catalysed by inositol-polyphosphate multikinase: IPMK (108394158).
- 1D-myo-Inositol 1,3,4,5,6-pentakisphosphate => Phytic acid. Phytic acid + ADP <=> 1D-myo-Inositol 1,3,4,5,6-pentakisphosphate + ATP (R05202, EC 2.7.1.158). Catalysed by inositol-pentakisphosphate 2-kinase: IPPK (108404008).
- Phytic acid => 1-Diphosinositol pentakisphosphate. ATP + Phytic acid <=> ADP + 1-Diphosinositol pentakisphosphate (R05799, EC 2.7.4.24). Catalysed by inositol-hexakisphosphate/diphosphoinositol-pentakisphosphate 1-kinase: PPIP5K2 (108391700), PPIP5K1 (108400047).
- 1-Diphosinositol pentakisphosphate => 1D-myo-Inositol 1,5-bis(diphosphate) 2,3,4,6-tetrakisphosphate. ATP + 1-Diphosinositol pentakisphosphate <=> ADP + 1D-myo-Inositol 1,5-bis(diphosphate) 2,3,4,6-tetrakisphosphate (R10548, EC 2.7.4.21). Catalysed by inositol-hexakisphosphate 5-kinase: IP6K1 (108393342), IP6K3 (108402934), IP6K2 (108409266).
- Phytic acid => 5-PP-InsP5. ATP + Phytic acid <=> ADP + 5-PP-InsP5 (R09087, EC 2.7.4.21). Catalysed by inositol-hexakisphosphate 5-kinase: IP6K1, IP6K3, IP6K2.
- 5-PP-InsP5 => 1D-myo-Inositol 1,5-bis(diphosphate) 2,3,4,6-tetrakisphosphate. ATP + 5-PP-InsP5 <=> ADP + 1D-myo-Inositol 1,5-bis(diphosphate) 2,3,4,6-tetrakisphosphate (R08964, EC 2.7.4.24). Catalysed by inositol-hexakisphosphate/diphosphoinositol-pentakisphosphate 1-kinase: PPIP5K2, PPIP5K1.
- 1D-myo-Inositol 1,3,4-trisphosphate => D-myo-Inositol 1,3-bisphosphate. 1D-myo-Inositol 1,3,4-trisphosphate + H2O <=> D-myo-Inositol 1,3-bisphosphate + Orthophosphate (R10950, EC 3.1.3.66). Catalysed by inositol polyphosphate-4-phosphatase: INPP4B (108391137), INPP4A (108396814).
- D-myo-Inositol 1,3-bisphosphate => Inositol 1-phosphate. D-myo-Inositol 1,3-bisphosphate + H2O <=> Inositol 1-phosphate + Orthophosphate (R03330, EC 3.1.3.64). Catalysed by myotubularin: MTM1 (108400775).
- 1D-myo-Inositol 1,3,4,5-tetrakisphosphate => 1D-myo-Inositol 1,3,4,5,6-pentakisphosphate. ATP + 1D-myo-Inositol 1,3,4,5-tetrakisphosphate <=> ADP + 1D-myo-Inositol 1,3,4,5,6-pentakisphosphate (R10953, EC 2.7.1.151). Catalysed by inositol-polyphosphate multikinase: IPMK.
- D-myo-Inositol 1,4,5-trisphosphate => 1D-myo-Inositol 1,4,5,6-tetrakisphosphate. ATP + D-myo-Inositol 1,4,5-trisphosphate <=> ADP + 1D-myo-Inositol 1,4,5,6-tetrakisphosphate (R05800, EC 2.7.1.151). Catalysed by inositol-polyphosphate multikinase: IPMK.
- 1D-myo-Inositol 1,4,5,6-tetrakisphosphate => 1D-myo-Inositol 1,3,4,5,6-pentakisphosphate. ATP + 1D-myo-Inositol 1,4,5,6-tetrakisphosphate <=> ADP + 1D-myo-Inositol 1,3,4,5,6-pentakisphosphate (R05801, EC 2.7.1.151). Catalysed by inositol-polyphosphate multikinase: IPMK.
- 1-Phosphatidyl-D-myo-inositol 4,5-bisphosphate => 1-Phosphatidyl-1D-myo-inositol 4-phosphate. 1-Phosphatidyl-D-myo-inositol 4,5-bisphosphate + H2O <=> 1-Phosphatidyl-1D-myo-inositol 4-phosphate + Orthophosphate (R04404, EC 3.1.3.36). Catalysed by inositol polyphosphate 5-phosphatase INPP5B/F: INPP5B (108388426), OCRL (108407983); inositol polyphosphate 5-phosphatase INPP5E: INPP5E (108387655); synaptojanin: SYNJ1 (108384746), SYNJ2 (108387578).
- 1-Phosphatidyl-1D-myo-inositol 4-phosphate => 1-Phosphatidyl-1D-myo-inositol 3,4-bisphosphate. ATP + 1-Phosphatidyl-1D-myo-inositol 4-phosphate <=> ADP + 1-Phosphatidyl-1D-myo-inositol 3,4-bisphosphate (R05795, EC 2.7.1.154). Catalysed by phosphatidylinositol-4-phosphate 3-kinase: PIK3C2G (108384332), PIK3C2A (108393904), PIK3C2B (108408664); phosphoinositide-3-kinase regulatory subunit alpha/beta/delta: PIK3R2 (108383561), PIK3R1 (108390475), PIK3R3 (108395975).
- 1-Phosphatidyl-1D-myo-inositol 3,4-bisphosphate => 1-Phosphatidyl-1D-myo-inositol 3-phosphate. D-myo-Inositol 3,4-bisphosphate + H2O <=> 1D-myo-Inositol 3-phosphate + Orthophosphate (R04372, EC 3.1.3.66). Catalysed by inositol polyphosphate-4-phosphatase: INPP4B, INPP4A.
- 1-Phosphatidyl-1D-myo-inositol 3-phosphate => 1-Phosphatidyl-D-myo-inositol. 1-Phosphatidyl-1D-myo-inositol 3-phosphate + H2O <=> 1-Phosphatidyl-D-myo-inositol + Orthophosphate (R03363, EC 3.1.3.64, 3.1.3.67). Catalysed by myotubularin: MTM1; phosphatidylinositol-3,4,5-trisphosphate 3-phosphatase and dual-specificity protein phosphatase PTEN: PTEN (108397450).
- 1-Phosphatidyl-D-myo-inositol => 1-Phosphatidyl-1D-myo-inositol 3-phosphate. ATP + 1-Phosphatidyl-D-myo-inositol <=> ADP + 1-Phosphatidyl-1D-myo-inositol 3-phosphate (R03362, EC 2.7.1.137, 2.7.1.154). Catalysed by phosphatidylinositol 3-kinase: PIK3C3 (108396919); phosphatidylinositol-4-phosphate 3-kinase: PIK3C2G, PIK3C2A, PIK3C2B; phosphoinositide-3-kinase regulatory subunit alpha/beta/delta: PIK3R2, PIK3R1, PIK3R3.
- 1-Phosphatidyl-1D-myo-inositol 3-phosphate => 1-Phosphatidyl-1D-myo-inositol 3,5-bisphosphate. ATP + 1-Phosphatidyl-1D-myo-inositol 3-phosphate <=> ADP + 1-Phosphatidyl-1D-myo-inositol 3,5-bisphosphate (R05802, EC 2.7.1.150). Catalysed by 1-phosphatidylinositol-3-phosphate 5-kinase: PIKFYVE (108398904).
- 1-Phosphatidyl-1D-myo-inositol 3,5-bisphosphate => 1-Phosphatidyl-1D-myo-inositol 5-phosphate. 1-Phosphatidyl-1D-myo-inositol 3,5-bisphosphate + H2O <=> 1-Phosphatidyl-1D-myo-inositol 5-phosphate + Orthophosphate (R10928, EC 3.1.3.95). Catalysed by myotubularin: MTM1; myotubularin-related protein 1/2: MTMR2 (108394360), MTMR1 (108402517); myotubularin-related protein 3/4: MTMR3 (108385036), MTMR4 (108397169); myotubularin-related protein 6/7/8: MTMR6 (108384280), MTMR7 (108393278), MTMR8 (108396232); myotubularin-related protein 14: MTMR14 (108407974).
- 1-Phosphatidyl-1D-myo-inositol 5-phosphate => 1-Phosphatidyl-D-myo-inositol 4,5-bisphosphate. ATP + 1-Phosphatidyl-1D-myo-inositol 5-phosphate <=> ADP + 1-Phosphatidyl-D-myo-inositol 4,5-bisphosphate (R05803, EC 2.7.1.149). Catalysed by 1-phosphatidylinositol-5-phosphate 4-kinase: PIP4K2B (108386713), PIP4K2A (108396424), PIP4K2C (108409981).
- 1-Phosphatidyl-D-myo-inositol 4,5-bisphosphate => Phosphatidylinositol-3,4,5-trisphosphate. ATP + 1-Phosphatidyl-D-myo-inositol 4,5-bisphosphate <=> ADP + Phosphatidylinositol-3,4,5-trisphosphate (R04545, EC 2.7.1.153). Catalysed by phosphatidylinositol-4,5-bisphosphate 3-kinase catalytic subunit alpha/beta/delta: PIK3CD (108390365), PIK3CB (108400388), PIK3CA (108406544); phosphoinositide-3-kinase regulatory subunit alpha/beta/delta: PIK3R2, PIK3R1, PIK3R3.
- Phosphatidylinositol-3,4,5-trisphosphate => 1-Phosphatidyl-D-myo-inositol 4,5-bisphosphate. Phosphatidylinositol-3,4,5-trisphosphate + H2O <=> 1-Phosphatidyl-D-myo-inositol 4,5-bisphosphate + Orthophosphate (R04513, EC 3.1.3.67). Catalysed by phosphatidylinositol-3,4,5-trisphosphate 3-phosphatase and dual-specificity protein phosphatase PTEN: PTEN.
- 1-Phosphatidyl-D-myo-inositol 4,5-bisphosphate => 1-Phosphatidyl-1D-myo-inositol 5-phosphate. 1-Phosphatidyl-D-myo-inositol 4,5-bisphosphate + H2O <=> 1-Phosphatidyl-1D-myo-inositol 5-phosphate + Orthophosphate (R08981, EC 3.1.3.78). Catalysed by phosphatidylinositol-4,5-bisphosphate 4-phosphatase: PIP4P2 (108387665), PIP4P1 (108403281).
- Phosphatidylinositol-3,4,5-trisphosphate => 1-Phosphatidyl-1D-myo-inositol 3,4-bisphosphate. Phosphatidylinositol-3,4,5-trisphosphate + H2O <=> 1-Phosphatidyl-1D-myo-inositol 3,4-bisphosphate + Orthophosphate (R09827, EC 3.1.3.36, 3.1.3.86). Catalysed by inositol polyphosphate 5-phosphatase INPP5B/F: INPP5B, OCRL; phosphatidylinositol-3,4,5-trisphosphate 5-phosphatase 1: INPP5D (108385696); phosphatidylinositol-3,4,5-trisphosphate 5-phosphatase 2: INPPL1 (108405095); inositol polyphosphate 5-phosphatase INPP5E: INPP5E; synaptojanin: SYNJ1, SYNJ2.
- 1-Phosphatidyl-1D-myo-inositol 3,4-bisphosphate => 1-Phosphatidyl-1D-myo-inositol 4-phosphate. 1-Phosphatidyl-1D-myo-inositol 3,4-bisphosphate + H2O <=> 1-Phosphatidyl-1D-myo-inositol 4-phosphate + Orthophosphate (R06875, EC 3.1.3.64). Catalysed by myotubularin: MTM1.
- 1-Phosphatidyl-1D-myo-inositol 4-phosphate => 1,2-Diacyl-sn-glycerol + 1D-myo-Inositol 1,4-bisphosphate. 1-Phosphatidyl-1D-myo-inositol 4-phosphate + H2O <=> 1D-myo-Inositol 1,4-bisphosphate + 1,2-Diacyl-sn-glycerol (R10952, EC 3.1.4.11). Catalysed by phosphatidylinositol phospholipase C, gamma-1: PLCG1; phosphatidylinositol phospholipase C, delta: PLCD1, PLCD4, PLCD3; phosphatidylinositol phospholipase C, beta: PLCB1, PLCB4, PLCB2, PLCB3; phosphatidylinositol phospholipase C, gamma-2: PLCG2; phosphatidylinositol phospholipase C, epsilon: PLCE1; phosphatidylinositol phospholipase C, zeta: PLCZ1.
- 1-Phosphatidyl-1D-myo-inositol 4-phosphate => 1-Phosphatidyl-D-myo-inositol. 1-Phosphatidyl-1D-myo-inositol 4-phosphate + H2O <=> 1-Phosphatidyl-D-myo-inositol + Orthophosphate (R11680, EC 3.1.3.-). Catalysed by phosphatidylinositol 4-phosphatase: SACM1L (108396137); phosphatidylinositol 4-phosphatase: INPP5F (108406695).
- 1-Phosphatidyl-D-myo-inositol => 1-Phosphatidyl-1D-myo-inositol 5-phosphate. ATP + 1-Phosphatidyl-D-myo-inositol <=> ADP + 1-Phosphatidyl-1D-myo-inositol 5-phosphate (R10951, EC 2.7.1.150). Catalysed by 1-phosphatidylinositol-3-phosphate 5-kinase: PIKFYVE.

Other genes on the map
- PRKCB (108385666): protein kinase C beta type isoform X1 [K19662; EC 2.7.11.13]
- PRKCA (108387768): protein kinase C alpha type isoform X2 [K02677; EC 2.7.11.13]
- CALM1 (108389026): calmodulin-1 [K02183]
- CALM2 (108391461): calmodulin-2 [K02183]
- PRKCG (108395733): protein kinase C gamma type [K19663; EC 2.7.11.13]
- ITPR1 (108395952): inositol 1,4,5-trisphosphate-gated calcium channel ITPR1 [K04958]
- ITPR3 (108402938): inositol 1,4,5-trisphosphate-gated calcium channel ITPR3 isoform X2 [K04960]
- ITPR2 (108403293): inositol 1,4,5-trisphosphate-gated calcium channel ITPR2 isoform X1 [K04959]
- CALM3 (108406136): calmodulin-3 [K02183]
- CALML4 (108406654): calmodulin-like protein 4 isoform X1 [K02183]
- BPNT2 (108408436): Golgi-resident adenosine 3',5'-bisphosphate 3'-phosphatase [K15759; EC 3.1.3.7]
- 140847875: calmodulin [K02183]
- 140847877: calmodulin [K02183]

Compounds on the reference map, across all species
Calcium cation; myo-Inositol; CDP-diacylglycerol; Phosphatidate; 1,2-Diacyl-sn-glycerol; Inositol 1-phosphate; 1-Phosphatidyl-D-myo-inositol; Phytic acid; 1D-myo-Inositol 1,4-bisphosphate; 1D-myo-Inositol 1,3,4-trisphosphate; D-myo-Inositol 1,4,5-trisphosphate; 1D-myo-Inositol 1,3,4,5-tetrakisphosphate; 1-Phosphatidyl-1D-myo-inositol 4-phosphate; 1D-myo-Inositol 1,3,4,5,6-pentakisphosphate; myo-Inositol 4-phosphate; 1D-myo-Inositol 3-phosphate; D-myo-Inositol 1,3-bisphosphate; D-myo-Inositol 3,4-bisphosphate; 1D-myo-Inositol 1,3,4,6-tetrakisphosphate; 1-Phosphatidyl-1D-myo-inositol 3-phosphate; 1-Phosphatidyl-D-myo-inositol 4,5-bisphosphate; Phosphatidylinositol-3,4,5-trisphosphate; 1-Diphosinositol pentakisphosphate; 5-PP-InsP5; 1-Phosphatidyl-1D-myo-inositol 3,4-bisphosphate; 1D-myo-Inositol 1,4,5,6-tetrakisphosphate; 1-Phosphatidyl-1D-myo-inositol 3,5-bisphosphate; 1-Phosphatidyl-1D-myo-inositol 5-phosphate; 1D-myo-Inositol 1,5-bis(diphosphate) 2,3,4,6-tetrakisphosphate

Related pathways
- Calcium signaling pathway; Endocytosis; PI3K-Akt signaling pathway; Focal adhesion
